FMN biosynthesis in Acetobacteroides hydrogenigenes

Class: Cofactor biosynthesis. Proteins placed by automatic annotation (unreviewed entries).

Sub-pathway: FMN from riboflavin (ATP route)
Step 1 of 1: riboflavin kinase (EC 2.7.1.26); FAD synthase (EC 2.7.7.2). Genes: CLV25_101408 (A0A4R2EZ02)
  riboflavin + ATP = FMN + ADP + H(+) [RHEA:14357]
  FMN + ATP + H(+) = FAD + diphosphate [RHEA:17237]
